PpGpp biosynthesis in Litorivicinus lipolyticus

Class: Purine metabolism. Proteins placed by automatic annotation (unreviewed entries).

Sub-pathway: ppGpp from GDP
Step 1 of 1: guanosine-3',5'-bis(diphosphate) 3'-diphosphatase (EC 3.1.7.2). Genes: GH975_00955 (A0A5Q2Q854)
  guanosine 3',5'-bis(diphosphate) + H2O = GDP + diphosphate + H(+) [RHEA:14253]
